Organism: Thermomonas haemolytica. Proteins placed by automatic annotation (unreviewed entries).

Sub-pathway: chorismate from D-erythrose 4-phosphate and phosphoenolpyruvate
Step 2 of 7: 3-dehydroquinate synthase (EC 4.2.3.4). Genes: aroB (EDC34_101589, A0A4R3NA06)
  7-phospho-2-dehydro-3-deoxy-D-arabino-heptonate = 3-dehydroquinate + phosphate [RHEA:21968]
Step 3 of 7: 3-dehydroquinate dehydratase (EC 4.2.1.10). Genes: aroQ (EDC34_10852, A0A4R3N426)
  3-dehydroquinate = 3-dehydroshikimate + H2O [RHEA:21096]
Step 4 of 7: shikimate dehydrogenase (NADP(+)) (EC 1.1.1.25). Genes: aroE (EDC34_10971, A0A4R3N0V0)
  shikimate + NADP(+) = 3-dehydroshikimate + NADPH + H(+) [RHEA:17737]
Step 5 of 7: shikimate kinase (EC 2.7.1.71). Genes: aroK (EDC34_101588, A0A4R3NG86)
  shikimate + ATP = 3-phosphoshikimate + ADP + H(+) [RHEA:13121]
Step 6 of 7: 3-phosphoshikimate 1-carboxyvinyltransferase (EC 2.5.1.19). Genes: aroA (EDC34_10615, A0A4R3N2T4)
  3-phosphoshikimate + phosphoenolpyruvate = 5-O-(1-carboxyvinyl)-3-phosphoshikimate + phosphate [RHEA:21256]
Step 7 of 7: chorismate synthase (EC 4.2.3.5). Genes: aroC (EDC34_11092, A0A4R3MWR9)
  5-O-(1-carboxyvinyl)-3-phosphoshikimate = chorismate + phosphate [RHEA:21020]

Pathway: chorismate biosynthesis (metabolic intermediate biosynthesis) in Thermomonas haemolytica.
